Arginine and proline metabolism in Ottowia thiooxydans DSM 14619
Subsystem of EMBL GEMs Ottowia thiooxydans DSM 14619, a genome-scale metabolic model of Ottowia thiooxydans DSM 14619. It holds 38 reactions and 45 genes.
The model file names no subsystems; reactions are grouped by the subsystem or pathway that their identifiers have in BiGG, VMH, KEGG or MetaCyc, so a group may be only a fragment of its pathway.

1. Acetylornithine deacetylase, EC 3.5.1.16
   N2-Acetyl-L-ornithine + H2O → Acetate + Ornithine  (cytosol)
   Genes: WP_028605714.1

2. Ornithine carbamoyltransferase, EC 2.1.3.3
   Carbamoyl phosphate + Ornithine ⇌ L-Citrulline + H+ + Phosphate  (cytosol)
   Genes: WP_036596297.1

3. Argininosuccinate synthase, EC 6.3.4.5
   L-Aspartate + ATP + L-Citrulline → AMP + N(omega)-(L-Arginino)succinate + H+ + Diphosphate  (cytosol)
   Genes: WP_028604350.1

4. Argininosuccinate lyase, EC 4.3.2.1
   N(omega)-(L-Arginino)succinate ⇌ L-Arginine + Fumarate  (cytosol)
   Genes: WP_028603022.1 or WP_028604350.1 or WP_051237125.1

5. Arginine decarboxylase, EC 4.1.1.19
   L-Arginine + H+ → Agmatine + CO2  (cytosol)
   Genes: WP_051236754.1

6. Agmatinase, EC 3.5.3.11
   Agmatine + H2O → Putrescine + Urea  (cytosol)

7. Putrescine Transaminase, EC 2.6.1.82
   2-Oxoglutarate + Putrescine → 4-Aminobutanal + L-Glutamate  (cytosol)

8. Aminobutyraldehyde dehydrogenase, EC 1.2.1.3
   4-Aminobutanal + H2O + NAD+ → 4-Aminobutanoate + 2 H+ + NADH  (cytosol)
   Genes: WP_028604809.1 or WP_036593804.1

9. 4-aminobutyrate transaminase, EC 2.6.1.19
   4-Aminobutanoate + 2-Oxoglutarate → L-Glutamate + Succinic semialdehyde  (cytosol)
   Genes: WP_028601210.1 or WP_028603693.1 or WP_028604660.1 or WP_028605065.1 or WP_028605109.1

10. N-acetylglutamate synthase, EC 2.3.1.1
   Acetyl-CoA + L-Glutamate → N-Acetyl-L-glutamate + CoA + H+  (cytosol)
   Genes: WP_028601331.1 or WP_028603539.1

11. Acetylglutamate kinase, EC 2.7.2.8
   N-Acetyl-L-glutamate + ATP → N-Acetyl-L-glutamyl 5-phosphate + ADP  (cytosol)
   Genes: WP_028602020.1

12. N-acetyl-g-glutamyl-phosphate reductase, EC 1.2.1.38
   N-Acetyl-L-glutamate 5-semialdehyde + NADP+ + Phosphate ⇌ N-Acetyl-L-glutamyl 5-phosphate + H+ + NADPH  (cytosol)
   Genes: WP_028604865.1

13. Acetylornithine transaminase, EC 2.6.1.11
   N2-Acetyl-L-ornithine + 2-Oxoglutarate ⇌ N-Acetyl-L-glutamate 5-semialdehyde + L-Glutamate  (cytosol)
   Genes: WP_028603859.1 or WP_028604242.1 or WP_028604660.1 or WP_028605065.1

14. N-acetylornithine deacetylase
   N-Acetyl-L-glutamate 5-semialdehyde + H2O → Acetate + L-Glutamate 5-semialdehyde  (cytosol)
   Genes: WP_028605714.1

15. L-glutamate 5-semialdehyde dehydratase (spontaneous)
   L-Glutamate 5-semialdehyde → 1-Pyrroline-5-carboxylate + H+ + H2O  (cytosol)
   Genes: none (spontaneous)

16. 1-pyrroline-5-carboxylate dehydrogenase, EC 1.5.1.12
   1-Pyrroline-5-carboxylate + 2 H2O + NAD+ → L-Glutamate + H+ + NADH  (cytosol)
   Genes: WP_036594134.1

17. Glutamate 5-kinase, EC 2.7.2.11
   ATP + L-Glutamate → ADP + L-Glutamate 5-phosphate  (cytosol)
   Genes: WP_036595052.1

18. Glutamate-5-semialdehyde dehydrogenase, EC 1.2.1.41
   L-Glutamate 5-phosphate + H+ + NADPH → L-Glutamate 5-semialdehyde + NADP+ + Phosphate  (cytosol)
   Genes: WP_028606037.1

19. 2-keto-4-methylthiobutyrate transamination, EC 2.6.1.5, 2.6.1.57
   L-Glutamate + 2-keto-4-methylthiobutyrate → 2-Oxoglutarate + L-Methionine  (cytosol)
   Genes: WP_028603810.1 or WP_028605304.1

20. Pyrroline-5-carboxylate reductase, EC 1.5.1.2
   1-Pyrroline-5-carboxylate + 2 H+ + NADPH → NADP+ + L-Proline  (cytosol)
   Genes: WP_028601682.1 or WP_051237608.1

21. Proline dehydrogenase, EC 1.5.99.8
   FAD + L-Proline → 1-Pyrroline-5-carboxylate + FADH2 + H+  (cytosol)
   Genes: WP_036594134.1

22. Gamma-hydroxybutyrate dehydrogenase (NADH), EC 1.1.1.61
   H+ + NADH + Succinic semialdehyde ⇌ Gamma-hydroxybutyrate + NAD+  (cytosol)

23. Succinate-semialdehyde dehydrogenase (NAD), EC 1.2.1.24
   H2O + NAD+ + Succinic semialdehyde → 2 H+ + NADH + Succinate  (cytosol)
   Genes: WP_028603692.1 or WP_028604575.1 or WP_028605118.1 or WP_036593804.1 or (WP_028601455.1 and WP_028602416.1)

24. Succinate-semialdehyde dehydrogenase (NADP), EC 1.2.1.79
   H2O + NADP+ + Succinic semialdehyde → 2 H+ + NADPH + Succinate  (cytosol)
   Genes: WP_028601455.1 or WP_028602416.1 or WP_028603692.1 or WP_028604351.1 or WP_028604575.1 or WP_028605118.1 or WP_036593124.1 or WP_036593804.1 or (WP_028601455.1 and WP_028602416.1)

25. Spermidine synthase, EC 2.5.1.16
   S-Adenosylmethioninamine + Putrescine → 5-Methylthioadenosine + H+ + Spermidine  (cytosol)
   Genes: WP_028602182.1

26. Methylthioadenosine nucleosidase, EC 3.2.2.9
   5-Methylthioadenosine + H2O → 5-Methylthio-D-ribose + Adenine  (cytosol)
   Genes: WP_028604727.1

27. 5-methylthioribose kinase, EC 2.7.1.100
   5-Methylthio-D-ribose + ATP → ADP + H+ + 5-Methylthio-5-deoxy-D-ribose 1-phosphate  (cytosol)

28. 5-methylthioribose-1-phosphate isomerase, EC 5.3.1.23
   5-Methylthio-5-deoxy-D-ribose 1-phosphate ⇌ 5-Methylthio-5-deoxy-D-ribulose 1-phosphate  (cytosol)

29. 5-Methylthio-5-deoxy-D-ribulose 1-phosphate dehydratase, EC 4.2.1.109
   5-Methylthio-5-deoxy-D-ribulose 1-phosphate → H2O + 2,3-diketo-5-methylthio-1-phosphopentane  (cytosol)

30. 2,3-diketo-5-methylthio-1-phosphopentane degradation reaction
   H2O + O2 + 2,3-diketo-5-methylthio-1-phosphopentane → Formate + 2 H+ + Phosphate + 2-keto-4-methylthiobutyrate  (cytosol)

31. L Arginine pyruvate transaminase, EC 2.6.1.84
   L-Arginine + Pyruvate ⇌ L-Alanine + 2-Oxoarginine  (cytosol)
   Genes: WP_028600795.1

32. Oxoarginine decarboxylase, EC 4.1.1.75
   H+ + 2-Oxoarginine → CO2 + 4-Guanidinobutanal  (cytosol)
   Genes: WP_028603823.1

33. 4 Guanidinobutanoate, EC 1.2.1.54
   H2O + NAD+ + 4-Guanidinobutanal → 2 H+ + NADH + 4 Guanidinobutanoate  (cytosol)
   Genes: WP_051236225.1

34. 4-Guanidinobutanoate amidinohydrolase, EC 3.5.3.7
   H2O + 4 Guanidinobutanoate → 4-Aminobutanoate + Urea  (cytosol)

35. Ornithine cyclodeaminase, EC 4.3.1.12
   Ornithine → Ammonium + L-Proline  (cytosol)
   Genes: WP_028601258.1 or WP_028603801.1

36. Adenosylmethionine decarboxylase, EC 4.1.1.50
   S-Adenosyl-L-methionine + H+ → S-Adenosylmethioninamine + CO2  (cytosol)
   Genes: WP_028602178.1

37. Aminopeptidase (pro-gly)
   H2O + L-Prolinylglycine → Glycine + L-Proline  (cytosol)
   Genes: WP_028605243.1 or WP_084651326.1

38. Carbamoyl-phosphate synthase (glutamine-hydrolysing), EC 6.3.5.5
   2 ATP + L-Glutamine + H2O + Bicarbonate → 2 ADP + Carbamoyl phosphate + L-Glutamate + 2 H+ + Phosphate  (cytosol)
   Genes: WP_028605668.1 or WP_028605669.1 or (WP_028605668.1 and WP_028605669.1)